Organism: Aeromicrobium chenweiae. Proteins placed by automatic annotation (unreviewed entries).

Sub-pathway: pyridoxine 5'-phosphate from D-erythrose 4-phosphate
Step 3 of 5: phosphoserine transaminase (EC 2.6.1.52). Genes: serC (C3E78_03415, A0A2S0WJ84)
  O-phospho-L-serine + 2-oxoglutarate = 3-phosphooxypyruvate + L-glutamate [RHEA:14329]
  4-(phosphooxy)-L-threonine + 2-oxoglutarate = (R)-3-hydroxy-2-oxo-4-phosphooxybutanoate + L-glutamate [RHEA:16573]

Pathway: pyridoxine 5'-phosphate biosynthesis (cofactor biosynthesis) in Aeromicrobium chenweiae.
